Organism: Nostoc edaphicum CCNP1411. Proteins placed by automatic annotation (unreviewed entries).

Member: anhydro-N-acetylmuramic acid kinase (EC 2.7.1.170). Genes: anmK (HUN01_09340, A0A7D7LA95)
  1,6-anhydro-N-acetyl-beta-muramate + ATP + H2O = N-acetyl-D-muramate 6-phosphate + ADP + H(+) [RHEA:24952]

Pathway: peptidoglycan recycling (cell wall biogenesis) in Nostoc edaphicum CCNP1411.
